# LOC103853831 targets

Organism: Brassica rapa
Source: PlantRegMap

Genes with the motif in their promoter (715):
LOC103249154, LOC103249164, LOC103827535, LOC103827563, LOC103827579, LOC103827610, LOC103827634, LOC103827682, LOC103827744, LOC103827764, LOC103827788, LOC103827793, LOC103827852, LOC103828036, LOC103828099, LOC103828126, LOC103828140, LOC103828176, LOC103828187, LOC103828270, LOC103828342, LOC103828369, LOC103828527, LOC103828581, LOC103828588,
LOC103828755, LOC103828785, LOC103828930, LOC103828967, LOC103828999, LOC103829124, LOC103829323, LOC103829373, LOC103829422, LOC103829585, LOC103829594, LOC103829640, LOC103829680, LOC103829776, LOC103829793, LOC103830006, LOC103830100, LOC103830149, LOC103830171, LOC103830280, LOC103830369, LOC103830419, LOC103830467, LOC103830488, LOC103830772,
LOC103830825, LOC103830965, LOC103830972, LOC103831021, LOC103831188, LOC103831202, LOC103831307, LOC103831326, LOC103831338, LOC103831366, LOC103831461, LOC103831468, LOC103831474, LOC103831552, LOC103831687, LOC103831688, LOC103831707, LOC103831771, LOC103831889, LOC103832017, LOC103832150, LOC103832159, LOC103832180, LOC103832290, LOC103832394,
LOC103832590, LOC103832653, LOC103832783, LOC103832948, LOC103832971, LOC103833011, LOC103833075, LOC103833138, LOC103833221, LOC103833401, LOC103833402, LOC103833500, LOC103833596, LOC103833600, LOC103833611, LOC103833729, LOC103833872, LOC103833893, LOC103833895, LOC103833968, LOC103834039, LOC103834074, LOC103834111, LOC103834112, LOC103834155,
LOC103834223, LOC103834363, LOC103834374, LOC103834637, LOC103834669, LOC103834684, LOC103834700, LOC103834837, LOC103834855, LOC103834978, LOC103835035, LOC103835125, LOC103835149, LOC103835156, LOC103835293, LOC103835307, LOC103835347, LOC103835394, LOC103835395, LOC103835408, LOC103835441, LOC103835446, LOC103835626, LOC103835800, LOC103835801,
LOC103835827, LOC103835999, LOC103836050, LOC103836146, LOC103836195, LOC103836196, LOC103836285, LOC103836336, LOC103836438, LOC103836572, LOC103836577, LOC103836696, LOC103836740, LOC103836843, LOC103836980, LOC103837032, LOC103837267, LOC103837280, LOC103837286, LOC103837328, LOC103837346, LOC103837400, LOC103837438, LOC103837441, LOC103837468,
LOC103837486, LOC103837491, LOC103837500, LOC103837503, LOC103837590, LOC103837606, LOC103837614, LOC103837804, LOC103837832, LOC103837862, LOC103837903, LOC103837906, LOC103837909, LOC103838011, LOC103838023, LOC103838210, LOC103838467, LOC103838475, LOC103838619, LOC103838688, LOC103838741, LOC103838958, LOC103838960, LOC103839023, LOC103839050,
LOC103839051, LOC103839066, LOC103839086, LOC103839152, LOC103839346, LOC103839377, LOC103839427, LOC103839510, LOC103839513, LOC103839733, LOC103839784, LOC103839830, LOC103839901, LOC103839904, LOC103839994, LOC103839995, LOC103840013, LOC103840046, LOC103840066, LOC103840097, LOC103840186, LOC103840224, LOC103840299, LOC103840380, LOC103840443,
LOC103840492, LOC103840566, LOC103840608, LOC103840668, LOC103840698, LOC103840722, LOC103840848, LOC103840859, LOC103840914, LOC103840934, LOC103841027, LOC103841227, LOC103841297, LOC103841298, LOC103841365, LOC103841373, LOC103841413, LOC103841705, LOC103841814, LOC103841881, LOC103841989, LOC103842070, LOC103842170, LOC103842198, LOC103842207,
LOC103842232, LOC103842424, LOC103842433, LOC103842486, LOC103842629, LOC103842668, LOC103842784, LOC103842938, LOC103842996, LOC103843109, LOC103843203, LOC103843234, LOC103843391, LOC103843489, LOC103843635, LOC103843746, LOC103843819, LOC103843869, LOC103843964, LOC103844026, LOC103844039, LOC103844052, LOC103844053, LOC103844116, LOC103844177,
LOC103844178, LOC103844229, LOC103844459, LOC103844530, LOC103844537, LOC103844610, LOC103844653, LOC103844812, LOC103844824, LOC103844834, LOC103845242, LOC103845243, LOC103845251, LOC103845312, LOC103845327, LOC103845455, LOC103845555, LOC103845761, LOC103845764, LOC103845786, LOC103845823, LOC103845830, LOC103846054, LOC103846056, LOC103846129,
LOC103846212, LOC103846276, LOC103846287, LOC103846307, LOC103846321, LOC103846335, LOC103846361, LOC103846385, LOC103846397, LOC103846441, LOC103846482, LOC103846498, LOC103846620, LOC103846622, LOC103846623, LOC103846722, LOC103846728, LOC103846756, LOC103846757, LOC103846766, LOC103846813, LOC103846907, LOC103846914, LOC103847040, LOC103847078,
LOC103847097, LOC103847194, LOC103847195, LOC103847201, LOC103847205, LOC103847271, LOC103847539, LOC103847653, LOC103847710, LOC103847761, LOC103847879, LOC103847940, LOC103847987, LOC103848033, LOC103848060, LOC103848164, LOC103848219, LOC103848543, LOC103848552, LOC103848626, LOC103848733, LOC103848885, LOC103848886, LOC103848921, LOC103849142,
LOC103849265, LOC103849553, LOC103849581, LOC103849753, LOC103849883, LOC103849919, LOC103849967, LOC103849969, LOC103850079, LOC103850292, LOC103850456, LOC103850466, LOC103850486, LOC103850510, LOC103850520, LOC103850689, LOC103850701, LOC103850704, LOC103850760, LOC103850761, LOC103850772, LOC103850807, LOC103851004, LOC103851100, LOC103851146,
LOC103851271, LOC103851317, LOC103851354, LOC103851355, LOC103851424, LOC103851453, LOC103851468, LOC103851476, LOC103851479, LOC103851527, LOC103851640, LOC103851675, LOC103851687, LOC103851734, LOC103851748, LOC103851783, LOC103851890, LOC103851911, LOC103852004, LOC103852140, LOC103852162, LOC103852268, LOC103852397, LOC103852410, LOC103852562,
LOC103852594, LOC103852679, LOC103852769, LOC103852771, LOC103852787, LOC103852796, LOC103852856, LOC103852860, LOC103852948, LOC103853073, LOC103853152, LOC103853257, LOC103853276, LOC103853307, LOC103853377, LOC103853484, LOC103853626, LOC103853638, LOC103853650, LOC103853701, LOC103853727, LOC103853739, LOC103853867, LOC103854036, LOC103854135,
LOC103854204, LOC103854489, LOC103854835, LOC103854857, LOC103854899, LOC103854924, LOC103855092, LOC103855125, LOC103855185, LOC103855215, LOC103855294, LOC103855327, LOC103855463, LOC103855545, LOC103855681, LOC103855717, LOC103855721, LOC103855909, LOC103855912, LOC103855913, LOC103855921, LOC103855971, LOC103856068, LOC103856115, LOC103856140,
LOC103856192, LOC103856243, LOC103856255, LOC103856341, LOC103856481, LOC103856493, LOC103856494, LOC103856537, LOC103856660, LOC103856681, LOC103856716, LOC103856752, LOC103856753, LOC103856826, LOC103856851, LOC103856869, LOC103856874, LOC103856982, LOC103857002, LOC103857020, LOC103857083, LOC103857110, LOC103857125, LOC103857151, LOC103857192,
LOC103857316, LOC103857398, LOC103857444, LOC103857470, LOC103857595, LOC103857627, LOC103857724, LOC103857809, LOC103857936, LOC103857958, LOC103858086, LOC103858119, LOC103858323, LOC103858571, LOC103858674, LOC103858684, LOC103858699, LOC103858718, LOC103858806, LOC103858839, LOC103858935, LOC103859272, LOC103859317, LOC103859327, LOC103859328,
LOC103859344, LOC103859345, LOC103859368, LOC103859449, LOC103859673, LOC103859690, LOC103859868, LOC103859970, LOC103859983, LOC103860151, LOC103860220, LOC103860309, LOC103860404, LOC103860432, LOC103860471, LOC103860618, LOC103860724, LOC103860807, LOC103861081, LOC103861117, LOC103861257, LOC103861336, LOC103861348, LOC103861425, LOC103861492,
LOC103861557, LOC103861682, LOC103861731, LOC103861830, LOC103861886, LOC103861923, LOC103861931, LOC103861972, LOC103861990, LOC103862052, LOC103862086, LOC103862099, LOC103862319, LOC103862340, LOC103862390, LOC103862433, LOC103862554, LOC103862726, LOC103862730, LOC103862757, LOC103862897, LOC103862898, LOC103863087, LOC103863179, LOC103863201,
LOC103863214, LOC103863307, LOC103863412, LOC103863417, LOC103863460, LOC103863530, LOC103863539, LOC103863584, LOC103863615, LOC103863622, LOC103863645, LOC103863740, LOC103863793, LOC103863952, LOC103864004, LOC103864011, LOC103864171, LOC103864175, LOC103864180, LOC103864263, LOC103864334, LOC103864523, LOC103864554, LOC103864595, LOC103864597,
LOC103864644, LOC103864885, LOC103864886, LOC103865008, LOC103865125, LOC103865229, LOC103865381, LOC103865429, LOC103865462, LOC103865568, LOC103865580, LOC103865669, LOC103865732, LOC103865904, LOC103866068, LOC103866077, LOC103866126, LOC103866127, LOC103866205, LOC103866282, LOC103866305, LOC103866456, LOC103866474, LOC103866486, LOC103866545,
LOC103866610, LOC103866628, LOC103866630, LOC103866648, LOC103866855, LOC103867125, LOC103867137, LOC103867196, LOC103867213, LOC103867248, LOC103867286, LOC103867381, LOC103867425, LOC103867464, LOC103867480, LOC103867528, LOC103867607, LOC103867992, LOC103868054, LOC103868089, LOC103868096, LOC103868191, LOC103868365, LOC103868482, LOC103868502,
LOC103868530, LOC103868576, LOC103868605, LOC103868805, LOC103868911, LOC103868952, LOC103868961, LOC103869141, LOC103869187, LOC103869211, LOC103869236, LOC103869273, LOC103869343, LOC103869346, LOC103869433, LOC103869522, LOC103869753, LOC103869889, LOC103869919, LOC103870008, LOC103870051, LOC103870068, LOC103870276, LOC103870462, LOC103870481,
LOC103870485, LOC103870642, LOC103870657, LOC103870697, LOC103870704, LOC103870770, LOC103870822, LOC103870838, LOC103870998, LOC103871070, LOC103871115, LOC103871134, LOC103871188, LOC103871190, LOC103871192, LOC103871234, LOC103871288, LOC103871320, LOC103871386, LOC103871414, LOC103871468, LOC103871560, LOC103871581, LOC103871582, LOC103871640,
LOC103871724, LOC103871973, LOC103871996, LOC103872068, LOC103872131, LOC103872153, LOC103872240, LOC103872291, LOC103872330, LOC103872453, LOC103872457, LOC103872520, LOC103872534, LOC103872567, LOC103872727, LOC103872862, LOC103872886, LOC103872887, LOC103872898, LOC103873071, LOC103873124, LOC103873180, LOC103873198, LOC103873242, LOC103873256,
LOC103873396, LOC103873581, LOC103873594, LOC103873803, LOC103873889, LOC103874016, LOC103874028, LOC103874029, LOC103874033, LOC103874195, LOC103874252, LOC103874315, LOC103874418, LOC103874719, LOC103875018, LOC103875051, LOC103875102, LOC103875130, LOC103875172, LOC103875223, LOC103875282, LOC103875297, LOC103875320, LOC103875415, LOC103875438,
TRNAA-AGC, TRNAF-GAA, TRNAG-GCC, TRNAH-GUG, TRNAL-CAA, TRNAL-UAG, TRNAM-CAU, TRNAN-GUU, TRNAQ-CUG, TRNAR-ACG, TRNAR-CCG, TRNAS-GCU, TRNAS-UGA, TRNAV-AAC, TRNAY-GUA
